One subsystem of EMBL GEMs Hydrogenophaga palleronii NBRC 102513, a genome-scale metabolic model of Hydrogenophaga palleronii NBRC 102513: 123 reactions and 48 genes.
The model file names no subsystems; reactions are grouped by the subsystem or pathway that their identifiers have in BiGG, VMH, KEGG or MetaCyc, so a group may be only a fragment of its pathway.

1. 3-oxoacyl-[acyl-carrier-protein] reductase (n-C4:0), EC 1.1.1.100
   Acetoacetyl-ACP + H+ + NADPH ⇌ (3R)-3-Hydroxyacyl-[acyl-carrier protein] + NADP+  (cytosol)
   Genes: WP_066265238.1 or WP_066265551.1 or WP_066269444.1 or WP_066272016.1 or WP_066272046.1

2. 3-hydroxyacyl-[acyl-carrier-protein] dehydratase (n-C4:0), EC 4.2.1.58
   (3R)-3-Hydroxyacyl-[acyl-carrier protein] → But-2-enoyl-[acyl-carrier protein] + H2O  (cytosol)
   Genes: WP_066271416.1

3. Enoyl-[acyl-carrier-protein] reductase (NADH) (n-C4:0), EC 2.3.1.-
   But-2-enoyl-[acyl-carrier protein] + H+ + NADH → Butyryl-ACP (n-C4:0ACP) + NAD+  (cytosol)
   Genes: WP_066265861.1 or WP_066269171.1

4. 3-oxoacyl-[acyl-carrier-protein] synthase (n-C6:0), EC 2.3.1.86
   Butyryl-ACP (n-C4:0ACP) + H+ + Malonyl-[acyl-carrier protein] → 3-Oxohexanoyl-[acyl-carrier protein] + Acyl carrier protein + CO2  (cytosol)
   Genes: WP_066269440.1 or WP_066269450.1 or WP_066269672.1 or WP_066269692.1

5. 3-oxoacyl-[acyl-carrier-protein] reductase (n-C6:0), EC 2.3.1.86
   3-Oxohexanoyl-[acyl-carrier protein] + H+ + NADPH ⇌ (R)-3-Hydroxyhexanoyl-[acyl-carrier protein] + NADP+  (cytosol)
   Genes: WP_066265238.1 or WP_066265551.1 or WP_066269444.1 or WP_066272016.1 or WP_066272046.1

6. 3-hydroxyacyl-[acyl-carrier-protein] dehydratase (n-C6:0), EC 4.2.1.59
   (R)-3-Hydroxyhexanoyl-[acyl-carrier protein] → H2O + Trans-Hex-2-enoyl-[acyl-carrier protein]  (cytosol)
   Genes: WP_066271416.1

7. Enoyl-[acyl-carrier-protein] reductase (NADH) (n-C6:0), EC 2.3.1.-
   H+ + NADH + Trans-Hex-2-enoyl-[acyl-carrier protein] → Hexanoyl-ACP (n-C6:0ACP) + NAD+  (cytosol)
   Genes: WP_066265861.1 or WP_066269171.1

8. 3-oxoacyl-[acyl-carrier-protein] synthase (n-C8:0), EC 2.3.1.86
   H+ + Hexanoyl-ACP (n-C6:0ACP) + Malonyl-[acyl-carrier protein] → 3-Oxooctanoyl-[acyl-carrier protein] + Acyl carrier protein + CO2  (cytosol)
   Genes: WP_066269440.1 or WP_066269450.1 or WP_066269672.1 or WP_066269692.1

9. 3-oxoacyl-[acyl-carrier-protein] reductase (n-C8:0), EC 2.3.1.86
   3-Oxooctanoyl-[acyl-carrier protein] + H+ + NADPH ⇌ (R)-3-Hydroxyoctanoyl-[acyl-carrier protein] + NADP+  (cytosol)
   Genes: WP_066265238.1 or WP_066265551.1 or WP_066269444.1 or WP_066272016.1 or WP_066272046.1

10. 3-hydroxyacyl-[acyl-carrier-protein] dehydratase (n-C8:0), EC 4.2.1.59
   (R)-3-Hydroxyoctanoyl-[acyl-carrier protein] → H2O + Trans-Oct-2-enoyl-[acyl-carrier protein]  (cytosol)
   Genes: WP_066271416.1

11. Enoyl-[acyl-carrier-protein] reductase (NADH) (n-C8:0), EC 2.3.1.-
   H+ + NADH + Trans-Oct-2-enoyl-[acyl-carrier protein] → NAD+ + Octanoyl-ACP (n-C8:0ACP)  (cytosol)
   Genes: WP_066265861.1 or WP_066269171.1

12. 3-oxoacyl-[acyl-carrier-protein] synthase (n-C10:0), EC 2.3.1.86
   H+ + Malonyl-[acyl-carrier protein] + Octanoyl-ACP (n-C8:0ACP) → 3-Oxodecanoyl-[acyl-carrier protein] + Acyl carrier protein + CO2  (cytosol)
   Genes: WP_066269440.1 or WP_066269450.1 or WP_066269672.1 or WP_066269692.1

13. 3-oxoacyl-[acyl-carrier-protein] reductase (n-C10:0), EC 2.3.1.86
   3-Oxodecanoyl-[acyl-carrier protein] + H+ + NADPH ⇌ (R)-3-Hydroxydecanoyl-[acyl-carrier protein] + NADP+  (cytosol)
   Genes: WP_066265238.1 or WP_066265551.1 or WP_066269444.1 or WP_066272016.1 or WP_066272046.1

14. 3-hydroxyacyl-[acyl-carrier-protein] dehydratase (n-C10:0), EC 4.2.1.59
   (R)-3-Hydroxydecanoyl-[acyl-carrier protein] → H2O + Trans-Dec-2-enoyl-[acyl-carrier protein]  (cytosol)
   Genes: WP_066271416.1

15. Enoyl-[acyl-carrier-protein] reductase (NADH) (n-C10:0), EC 2.3.1.-
   H+ + NADH + Trans-Dec-2-enoyl-[acyl-carrier protein] → Decanoyl-ACP (n-C10:0ACP) + NAD+  (cytosol)
   Genes: WP_066265861.1 or WP_066269171.1

16. 3-oxoacyl-[acyl-carrier-protein] synthase (n-C12:0), EC 2.3.1.86
   Decanoyl-ACP (n-C10:0ACP) + H+ + Malonyl-[acyl-carrier protein] → 3-Oxododecanoyl-[acyl-carrier protein] + Acyl carrier protein + CO2  (cytosol)
   Genes: WP_066269440.1 or WP_066269450.1 or WP_066269672.1 or WP_066269692.1

17. 3-oxoacyl-[acyl-carrier-protein] reductase (n-C12:0), EC 2.3.1.86
   3-Oxododecanoyl-[acyl-carrier protein] + H+ + NADPH ⇌ (R)-3-Hydroxydodecanoyl-[acyl-carrier protein] + NADP+  (cytosol)
   Genes: WP_066265238.1 or WP_066265551.1 or WP_066269444.1 or WP_066272016.1 or WP_066272046.1

18. 3-hydroxyacyl-[acyl-carrier-protein] dehydratase (n-C12:0), EC 4.2.1.59
   (R)-3-Hydroxydodecanoyl-[acyl-carrier protein] → H2O + Trans-Dodec-2-enoyl-[acyl-carrier protein]  (cytosol)
   Genes: WP_066271416.1

19. Enoyl-[acyl-carrier-protein] reductase (NADH) (n-C12:0), EC 2.3.1.-
   H+ + NADH + Trans-Dodec-2-enoyl-[acyl-carrier protein] → Dodecanoyl-ACP (n-C12:0ACP) + NAD+  (cytosol)
   Genes: WP_066265861.1 or WP_066269171.1

20. 3-oxoacyl-[acyl-carrier-protein] synthase (n-C14:0), EC 2.3.1.86
   Dodecanoyl-ACP (n-C12:0ACP) + H+ + Malonyl-[acyl-carrier protein] → 3-Oxotetradecanoyl-[acyl-carrier protein] + Acyl carrier protein + CO2  (cytosol)
   Genes: WP_066269440.1 or WP_066269450.1 or WP_066269672.1 or WP_066269692.1

21. 3-oxoacyl-[acyl-carrier-protein] reductase (n-C14:0), EC 2.3.1.86
   3-Oxotetradecanoyl-[acyl-carrier protein] + H+ + NADPH ⇌ (R)-3-Hydroxytetradecanoyl-[acyl-carrier protein] + NADP+  (cytosol)
   Genes: WP_066265238.1 or WP_066265551.1 or WP_066269444.1 or WP_066272016.1 or WP_066272046.1

22. 3-hydroxyacyl-[acyl-carrier-protein] dehydratase (n-C14:0), EC 4.2.1.59
   (R)-3-Hydroxytetradecanoyl-[acyl-carrier protein] → H2O + Trans-Tetradec-2-enoyl-[acyl-carrier protein]  (cytosol)
   Genes: WP_066271416.1

23. Enoyl-[acyl-carrier-protein] reductase (NADH) (n-C14:0), EC 2.3.1.-
   H+ + NADH + Trans-Tetradec-2-enoyl-[acyl-carrier protein] → Myristoyl-ACP (n-C14:0ACP) + NAD+  (cytosol)
   Genes: WP_066265861.1 or WP_066269171.1

24. 3-oxoacyl-[acyl-carrier-protein] synthase (n-C16:0), EC 2.3.1.86
   H+ + Malonyl-[acyl-carrier protein] + Myristoyl-ACP (n-C14:0ACP) → 3-Oxohexadecanoyl-[acyl-carrier protein] + Acyl carrier protein + CO2  (cytosol)
   Genes: WP_066269440.1 or WP_066269450.1 or WP_066269672.1 or WP_066269692.1

25. 3-oxoacyl-[acyl-carrier-protein] reductase (n-C16:0), EC 2.3.1.86
   3-Oxohexadecanoyl-[acyl-carrier protein] + H+ + NADPH ⇌ R-3-hydroxypalmitoyl-[acyl-carrier protein] + NADP+  (cytosol)
   Genes: WP_066265238.1 or WP_066265551.1 or WP_066269444.1 or WP_066272016.1 or WP_066272046.1

26. 3-hydroxyacyl-[acyl-carrier-protein] dehydratase (n-C16:0), EC 4.2.1.59
   R-3-hydroxypalmitoyl-[acyl-carrier protein] → H2O + Trans-Hexadec-2-enoyl-[acyl-carrier protein]  (cytosol)
   Genes: WP_066271416.1

27. Enoyl-[acyl-carrier-protein] reductase (NADH) (n-C16:0), EC 1.3.1.9
   H+ + NADH + Trans-Hexadec-2-enoyl-[acyl-carrier protein] → NAD+ + Palmitoyl-ACP (n-C16:0ACP)  (cytosol)
   Genes: WP_066265861.1 or WP_066269171.1

28. 3-oxoacyl-[acyl-carrier-protein] synthase (n-C18:0), EC 2.3.1.41
   H+ + Malonyl-[acyl-carrier protein] + Palmitoyl-ACP (n-C16:0ACP) → 3-Oxooctadecanoyl-[acyl-carrier protein] + Acyl carrier protein + CO2  (cytosol)
   Genes: WP_066269440.1 or WP_066269450.1 or WP_066269672.1 or WP_066269692.1

29. 3-oxoacyl-[acyl-carrier-protein] reductase (n-C18:0), EC 1.1.1.100
   3-Oxooctadecanoyl-[acyl-carrier protein] + H+ + NADPH ⇌ (R)-3-Hydroxyoctadecanoyl-[acyl-carrier protein] + NADP+  (cytosol)
   Genes: WP_066265238.1 or WP_066265551.1 or WP_066269444.1 or WP_066272016.1 or WP_066272046.1

30. 3-hydroxyacyl-[acyl-carrier-protein] dehydratase (n-C18:0), EC 4.2.1.61
   (R)-3-Hydroxyoctadecanoyl-[acyl-carrier protein] → H2O + Trans-octadec-2-enoyl-[acyl-carrier protein]  (cytosol)
   Genes: WP_066271416.1

31. Enoyl-[acyl-carrier-protein] reductase (NADH) (n-C18:0), EC 1.3.1.9
   H+ + NADH + Trans-octadec-2-enoyl-[acyl-carrier protein] → NAD+ + Octadecanoyl-ACP (n-C18:0ACP)  (cytosol)
   Genes: WP_066265861.1 or WP_066269171.1

32. Enoyl-[acyl-carrier-protein] reductase (NADPH) (n-C18:0), EC 1.3.1.10
   H+ + NADPH + Trans-octadec-2-enoyl-[acyl-carrier protein] → NADP+ + Octadecanoyl-ACP (n-C18:0ACP)  (cytosol)
   Genes: WP_066265861.1

33. Acyl-[acyl-carrier-protein] synthetase (n-C14:0), EC 6.2.1.20
   Acyl carrier protein + ATP + Tetradecanoate (n-C14:0) → AMP + Myristoyl-ACP (n-C14:0ACP) + Diphosphate  (cytosol)
   Genes: WP_066266978.1 or WP_066272592.1

34. Acyl-[acyl-carrier-protein] synthetase  (n-C14:1), EC 6.2.1.20
   Acyl carrier protein + ATP + Tetradecenoate (n-C14:1) → AMP + Diphosphate + Cis-tetradec-7-enoyl-[acyl-carrier protein] (n-C14:1)  (cytosol)
   Genes: WP_066266978.1 or WP_066272592.1

35. 3-oxoacyl-[acyl-carrier-protein] synthase (n-C16:1), EC 2.3.1.41
   H+ + Malonyl-[acyl-carrier protein] + Cis-tetradec-7-enoyl-[acyl-carrier protein] (n-C14:1) → 3-oxo-cis-palm-9-eoyl-[acyl-carrier protein] + Acyl carrier protein + CO2  (cytosol)
   Genes: WP_066269440.1 or WP_066269450.1 or WP_066269672.1 or WP_066269692.1

36. 3-oxoacyl-[acyl-carrier-protein] reductase (n-C16:1), EC 1.1.1.100
   3-oxo-cis-palm-9-eoyl-[acyl-carrier protein] + H+ + NADPH → (R)-3-hydroxy-cis-palm-9-eoyl-[acyl-carrier protein] + NADP+  (cytosol)
   Genes: WP_066265238.1 or WP_066265551.1 or WP_066269444.1 or WP_066272016.1 or WP_066272046.1

37. 3-hydroxyacyl-[acyl-carrier-protein] dehydratase (n-C16:1), EC 4.2.1.61
   (R)-3-hydroxy-cis-palm-9-eoyl-[acyl-carrier protein] → H2O + Trans-3-cis-9-palmitoleoyl-[acyl-carrier protein]  (cytosol)
   Genes: WP_066271416.1

38. Enoyl-[acyl-carrier-protein] reductase (NADH) (n-C16:1), EC 1.3.1.9
   H+ + NADH + Trans-3-cis-9-palmitoleoyl-[acyl-carrier protein] → Cis-hexadec-9-enoyl-[acyl-carrier protein] (n-C16:1) + NAD+  (cytosol)
   Genes: WP_066265861.1 or WP_066269171.1

39. 3-oxoacyl-[acyl-carrier-protein] synthase (n-C18:1), EC 2.3.1.179
   H+ + Cis-hexadec-9-enoyl-[acyl-carrier protein] (n-C16:1) + Malonyl-[acyl-carrier protein] → 3-oxo-cis-vacc-11-enoyl-[acyl-carrier protein] + Acyl carrier protein + CO2  (cytosol)
   Genes: WP_066269440.1 or WP_066269450.1 or WP_066269672.1 or WP_066269692.1

40. 3-oxoacyl-[acyl-carrier-protein] reductase (n-C18:1), EC 1.1.1.100
   3-oxo-cis-vacc-11-enoyl-[acyl-carrier protein] + H+ + NADPH → (R)-3-hydroxy-cis-vacc-11-enoyl-[acyl-carrier protein] + NADP+  (cytosol)
   Genes: WP_066265238.1 or WP_066265551.1 or WP_066269444.1 or WP_066272016.1 or WP_066272046.1

41. 3-hydroxyacyl-[acyl-carrier-protein] dehydratase (n-C18:1), EC 4.2.1.61
   (R)-3-hydroxy-cis-vacc-11-enoyl-[acyl-carrier protein] → H2O + Trans-3-cis-11-vacceoyl-[acyl-carrier protein]  (cytosol)
   Genes: WP_066271416.1

42. Enoyl-[acyl-carrier-protein] reductase (NADH) (n-C18:1), EC 1.3.1.9
   H+ + NADH + Trans-3-cis-11-vacceoyl-[acyl-carrier protein] → NAD+ + Cis-octadec-11-enoyl-[acyl-carrier protein] (n-C18:1)  (cytosol)
   Genes: WP_066265861.1 or WP_066269171.1

43. Enoyl-[acyl-carrier-protein] reductase (NADPH) (n-C18:1), EC 1.3.1.10
   H+ + NADPH + Trans-3-cis-11-vacceoyl-[acyl-carrier protein] → NADP+ + Cis-octadec-11-enoyl-[acyl-carrier protein] (n-C18:1)  (cytosol)
   Genes: WP_066265861.1

44. Acyl-[acyl-carrier-protein] synthetase  (n-C16:0), EC 6.2.1.20
   Acyl carrier protein + ATP + Hexadecanoate (n-C16:0) → AMP + Palmitoyl-ACP (n-C16:0ACP) + Diphosphate  (cytosol)
   Genes: WP_066266978.1 or WP_066272592.1

45. Acyl-[acyl-carrier-protein] synthetase  (n-C16:1)
   Acyl carrier protein + ATP + Hexadecenoate (n-C16:1) → AMP + Cis-hexadec-9-enoyl-[acyl-carrier protein] (n-C16:1) + Diphosphate  (cytosol)
   Genes: WP_066266978.1 or WP_066272592.1

46. Acyl-[acyl-carrier-protein] synthetase  (n-C18:1)
   Acyl carrier protein + ATP + Octadecenoate (n-C18:1) → AMP + Cis-octadec-11-enoyl-[acyl-carrier protein] (n-C18:1) + Diphosphate  (cytosol)
   Genes: WP_066266978.1 or WP_066272592.1

47. Acyl-[acyl-carrier-protein] synthetase  (n-C18:0), EC 6.2.1.20
   Acyl carrier protein + ATP + Octadecanoate (n-C18:0) → AMP + Octadecanoyl-ACP (n-C18:0ACP) + Diphosphate  (cytosol)
   Genes: WP_066266978.1 or WP_066272592.1

48. Acyl-[acyl-carrier-protein] synthetase  (n-C12:0), EC 6.2.1.
   Acyl carrier protein + ATP + Dodecanoate (n-C12:0) → AMP + Dodecanoyl-ACP (n-C12:0ACP) + Diphosphate  (cytosol)
   Genes: WP_066266978.1 or WP_066272592.1

49. Acyl-[acyl-carrier-protein] synthetase  (n-C10:0), EC 6.2.1.20
   Acyl carrier protein + ATP + Decanoate (n-C10:0) → AMP + Decanoyl-ACP (n-C10:0ACP) + Diphosphate  (cytosol)
   Genes: WP_066266978.1 or WP_066272592.1

50. Acyl-[acyl-carrier-protein] synthetase  (n-C8:0), EC 6.2.1.
   Acyl carrier protein + ATP + Octanoate (n-C8:0) → AMP + Octanoyl-ACP (n-C8:0ACP) + Diphosphate  (cytosol)
   Genes: WP_066266978.1 or WP_066272592.1

51. Enoyl-[acyl-carrier-protein] reductase (NADPH) (n-C16:1), EC 1.3.1.10
   H+ + NADPH + Trans-3-cis-9-palmitoleoyl-[acyl-carrier protein] → Cis-hexadec-9-enoyl-[acyl-carrier protein] (n-C16:1) + NADP+  (cytosol)
   Genes: WP_066265861.1

52. Enoyl-[acyl-carrier-protein] reductase (NADPH) (n-C16:0), EC 1.3.1.10
   H+ + NADPH + Trans-Hexadec-2-enoyl-[acyl-carrier protein] → NADP+ + Palmitoyl-ACP (n-C16:0ACP)  (cytosol)
   Genes: WP_066265861.1

53. Enoyl-[acyl-carrier-protein] reductase (NADPH) (n-C14:0), EC 2.3.1.86
   H+ + NADPH + Trans-Tetradec-2-enoyl-[acyl-carrier protein] → Myristoyl-ACP (n-C14:0ACP) + NADP+  (cytosol)
   Genes: WP_066265861.1

54. Enoyl-[acyl-carrier-protein] reductase (NADPH) (n-C12:0), EC 2.3.1.86
   H+ + NADPH + Trans-Dodec-2-enoyl-[acyl-carrier protein] → Dodecanoyl-ACP (n-C12:0ACP) + NADP+  (cytosol)
   Genes: WP_066265861.1

55. Enoyl-[acyl-carrier-protein] reductase (NADPH) (n-C10:0), EC 2.3.1.86
   H+ + NADPH + Trans-Dec-2-enoyl-[acyl-carrier protein] → Decanoyl-ACP (n-C10:0ACP) + NADP+  (cytosol)
   Genes: WP_066265861.1

56. Trans-2-decenoyl-ACP isomerase
   Trans-Dec-2-enoyl-[acyl-carrier protein] ⇌ Cis-dec-3-enoyl-[acyl-carrier protein] (n-C10:1)  (cytosol)

57. 3-oxoacyl-[acyl-carrier-protein] synthase (n-C12:1), EC 2.3.1.41
   Cis-dec-3-enoyl-[acyl-carrier protein] (n-C10:1) + H+ + Malonyl-[acyl-carrier protein] → 3-oxo-cis-dodec-5-enoyl-[acyl-carrier protein] + Acyl carrier protein + CO2  (cytosol)
   Genes: WP_066269440.1 or WP_066269450.1 or WP_066269672.1 or WP_066269692.1

58. 3-oxoacyl-[acyl-carrier-protein] reductase (n-C12:1), EC 1.1.1.100
   3-oxo-cis-dodec-5-enoyl-[acyl-carrier protein] + H+ + NADPH → (R)-3-hydroxy-cis-dodec-5-enoyl-[acyl-carrier protein] + NADP+  (cytosol)
   Genes: WP_066265238.1 or WP_066265551.1 or WP_066269444.1 or WP_066272016.1 or WP_066272046.1

59. 3-hydroxyacyl-[acyl-carrier-protein] dehydratase (n-C12:1), EC 4.2.1.61
   (R)-3-hydroxy-cis-dodec-5-enoyl-[acyl-carrier protein] → H2O + Trans-3-cis-5-dodecenoyl-[acyl-carrier protein]  (cytosol)
   Genes: WP_066271416.1

60. Enoyl-[acyl-carrier-protein] reductase (NADH) (n-C12:1), EC 1.3.1.9
   H+ + NADH + Trans-3-cis-5-dodecenoyl-[acyl-carrier protein] → Cis-dodec-5-enoyl-[acyl-carrier protein] (n-C12:1) + NAD+  (cytosol)
   Genes: WP_066265861.1 or WP_066269171.1

61. 3-oxoacyl-[acyl-carrier-protein] synthase (n-C14:1), EC 2.3.1.41
   Cis-dodec-5-enoyl-[acyl-carrier protein] (n-C12:1) + H+ + Malonyl-[acyl-carrier protein] → 3-oxo-cis-myristol-7-eoyl-[acyl-carrier protein] + Acyl carrier protein + CO2  (cytosol)
   Genes: WP_066269440.1 or WP_066269450.1 or WP_066269672.1 or WP_066269692.1

62. 3-oxoacyl-[acyl-carrier-protein] reductase (n-C14:1), EC 1.1.1.100
   3-oxo-cis-myristol-7-eoyl-[acyl-carrier protein] + H+ + NADPH → (R)-3-hydroxy-cis-myristol-7-eoyl-[acyl-carrier protein] + NADP+  (cytosol)
   Genes: WP_066265238.1 or WP_066265551.1 or WP_066269444.1 or WP_066272016.1 or WP_066272046.1

63. 3-hydroxyacyl-[acyl-carrier-protein] dehydratase (n-C14:1), EC 4.2.1.61
   (R)-3-hydroxy-cis-myristol-7-eoyl-[acyl-carrier protein] → H2O + Trans-3-cis-7-myristoleoyl-[acyl-carrier protein]  (cytosol)
   Genes: WP_066271416.1

64. Enoyl-[acyl-carrier-protein] reductase (NADH) (n-C14:1), EC 1.3.1.9
   H+ + NADH + Trans-3-cis-7-myristoleoyl-[acyl-carrier protein] → NAD+ + Cis-tetradec-7-enoyl-[acyl-carrier protein] (n-C14:1)  (cytosol)
   Genes: WP_066265861.1 or WP_066269171.1

65. Enoyl-[acyl-carrier-protein] reductase (NADPH) (n-C14:1), EC 1.3.1.10
   H+ + NADPH + Trans-3-cis-7-myristoleoyl-[acyl-carrier protein] → NADP+ + Cis-tetradec-7-enoyl-[acyl-carrier protein] (n-C14:1)  (cytosol)
   Genes: WP_066265861.1

66. Enoyl-[acyl-carrier-protein] reductase (NADPH) (n-C12:1), EC 1.3.1.10
   H+ + NADPH + Trans-3-cis-5-dodecenoyl-[acyl-carrier protein] → Cis-dodec-5-enoyl-[acyl-carrier protein] (n-C12:1) + NADP+  (cytosol)
   Genes: WP_066265861.1

67. Enoyl-[acyl-carrier-protein] reductase (NADPH) (n-C8:0), EC 2.3.1.86
   H+ + NADPH + Trans-Oct-2-enoyl-[acyl-carrier protein] → NADP+ + Octanoyl-ACP (n-C8:0ACP)  (cytosol)
   Genes: WP_066265861.1

68. Enoyl-[acyl-carrier-protein] reductase (NADPH) (n-C6:0), EC 2.3.1.86
   H+ + NADPH + Trans-Hex-2-enoyl-[acyl-carrier protein] → Hexanoyl-ACP (n-C6:0ACP) + NADP+  (cytosol)
   Genes: WP_066265861.1

69. Enoyl-[acyl-carrier-protein] reductase (NADPH) (n-C4:0), EC 2.3.1.86
   But-2-enoyl-[acyl-carrier protein] + H+ + NADPH → Butyryl-ACP (n-C4:0ACP) + NADP+  (cytosol)
   Genes: WP_066265861.1

70. D-alanine-D-alanine ligase (reversible), EC 6.3.2.4
   2 D-Alanine + ATP ⇌ ADP + D-Alanyl-D-alanine + H+ + Phosphate  (cytosol)
   Genes: WP_066266995.1

71. UDP-N-acetylmuramoyl-L-alanyl-D-glutamyl-meso-2,6-diaminopimeloyl-D-alanyl-D-alanine synthetase, EC 6.3.2.10
   D-Alanyl-D-alanine + ATP + UDP-N-acetylmuramoyl-L-alanyl-D-gamma-glutamyl-meso-2,6-diaminopimelate → ADP + H+ + Phosphate + UDP-N-acetylmuramoyl-L-alanyl-D-glutamyl-meso-2,6-diaminopimeloyl-D-alanyl-D-alanine  (cytosol)
   Genes: WP_066267006.1

72. Phospho-N-acetylmuramoyl-pentapeptide-transferase (meso-2,6-diaminopimelate), EC 2.7.8.13
   Undecaprenyl phosphate + UDP-N-acetylmuramoyl-L-alanyl-D-glutamyl-meso-2,6-diaminopimeloyl-D-alanyl-D-alanine → Undecaprenyl-diphospho-N-acetylmuramoyl-L-alanyl-D-glutamyl-meso-2,6-diaminopimeloyl-D-alanyl-D-alanine + UMP  (cytosol)
   Genes: WP_066267004.1

73. UDP-N-acetylglucosamine-N-acetylmuramyl-(pentapeptide)pyrophosphoryl-undecaprenol N-acetylglucosamine transferase, EC 2.4.1.227
   UDP-N-acetyl-D-glucosamine + Undecaprenyl-diphospho-N-acetylmuramoyl-L-alanyl-D-glutamyl-meso-2,6-diaminopimeloyl-D-alanyl-D-alanine → H+ + Undecaprenyl-diphospho-N-acetylmuramoyl-(N-acetylglucosamine)-L-ala-D-glu-meso-2,6-diaminopimeloyl-D-ala-D-ala + UDP  (cytosol)
   Genes: WP_066267000.1 or WP_066267151.1

74. Ethanolamine ammonia-lyase, EC 4.3.1.7
   Ethanolamine → Acetaldehyde + Ammonium  (cytosol)
   Genes: WP_066272704.1 and WP_066272706.1

75. Fatty-acid-CoA ligase (decanoate transport via vectoral Co-A coupling)
   ATP [cytosol] + CoA [cytosol] + Decanoate (n-C10:0) [periplasm] + H+ [periplasm] → AMP [cytosol] + Decanoyl-CoA (n-C10:0CoA) [cytosol] + H+ [cytosol] + Diphosphate [cytosol]
   Genes: WP_066265518.1 or WP_066268213.1 or WP_066270530.1 or WP_066272682.1 or WP_066272862.1

76. Fatty-acid-CoA thioesterase (decanoate), EC 3.1.2.2
   Decanoyl-CoA (n-C10:0CoA) + H2O → CoA + Decanoate (n-C10:0) + H+  (cytosol)
   Genes: WP_066266431.1

77. Fatty-acid-CoA ligase (dodecanoate transport via vectoral Co-A coupling)
   ATP [cytosol] + CoA [cytosol] + Dodecanoate (n-C12:0) [periplasm] + H+ [periplasm] → AMP [cytosol] + Dodecanoyl-CoA (n-C12:0CoA) [cytosol] + H+ [cytosol] + Diphosphate [cytosol]
   Genes: WP_066265518.1 or WP_066268213.1 or WP_066270530.1 or WP_066272682.1 or WP_066272862.1

78. Fatty-acid-CoA thioesterase (dodecanoate), EC 3.1.2.2
   Dodecanoyl-CoA (n-C12:0CoA) + H2O → CoA + Dodecanoate (n-C12:0) + H+  (cytosol)
   Genes: WP_066266431.1

79. Fatty-acid-CoA ligase (tetradecanoate transport via vectoral Co-A coupling)
   ATP [cytosol] + CoA [cytosol] + H+ [periplasm] + Tetradecanoate (n-C14:0) [periplasm] → AMP [cytosol] + H+ [cytosol] + Diphosphate [cytosol] + Tetradecanoyl-CoA (n-C14:0CoA) [cytosol]
   Genes: WP_066265518.1 or WP_066268213.1 or WP_066270530.1 or WP_066272682.1 or WP_066272862.1

80. Fatty-acid-CoA thioesterase (tetradecanoate), EC 3.1.2.2
   H2O + Tetradecanoyl-CoA (n-C14:0CoA) → CoA + H+ + Tetradecanoate (n-C14:0)  (cytosol)
   Genes: WP_066266431.1 or WP_066269752.1

81. Fatty-acid-CoA ligase (tetradecenoate transport via vectoral Co-A coupling)
   ATP [cytosol] + CoA [cytosol] + H+ [periplasm] + Tetradecenoate (n-C14:1) [periplasm] → AMP [cytosol] + H+ [cytosol] + Diphosphate [cytosol] + Tetradecenoyl-CoA (n-C14:1CoA) [cytosol]
   Genes: WP_066265518.1 or WP_066268213.1 or WP_066270530.1 or WP_066272682.1 or WP_066272862.1

82. Fatty-acid-CoA thioesterase (tetradecenoate)
   H2O + Tetradecenoyl-CoA (n-C14:1CoA) → CoA + H+ + Tetradecenoate (n-C14:1)  (cytosol)
   Genes: WP_066266431.1

83. Fatty-acid-CoA ligase (hexadecanoate transport via vectoral Co-A coupling)
   ATP [cytosol] + CoA [cytosol] + H+ [periplasm] + Hexadecanoate (n-C16:0) [periplasm] → AMP [cytosol] + H+ [cytosol] + Palmitoyl-CoA (n-C16:0CoA) [cytosol] + Diphosphate [cytosol]
   Genes: WP_066265518.1 or WP_066268213.1 or WP_066270530.1 or WP_066272682.1 or WP_066272862.1

84. Fatty-acid-CoA thioesterase (hexadecanoate), EC 3.1.2.22
   H2O + Palmitoyl-CoA (n-C16:0CoA) → CoA + H+ + Hexadecanoate (n-C16:0)  (cytosol)
   Genes: WP_066266431.1 or WP_066269752.1

85. Fatty-acid-CoA ligase (hexadecenoate transport via vectoral Co-A coupling)
   ATP [cytosol] + CoA [cytosol] + H+ [periplasm] + Hexadecenoate (n-C16:1) [periplasm] → AMP [cytosol] + H+ [cytosol] + Hexadecenoyl-CoA (n-C16:1CoA) [cytosol] + Diphosphate [cytosol]
   Genes: WP_066265518.1 or WP_066268213.1 or WP_066270530.1 or WP_066272682.1 or WP_066272862.1

86. Fatty-acid-CoA thioesterase (hexadecenoate)
   H2O + Hexadecenoyl-CoA (n-C16:1CoA) → CoA + H+ + Hexadecenoate (n-C16:1)  (cytosol)
   Genes: WP_066266431.1 or WP_066269752.1

87. Fatty-acid-CoA ligase (octadecanoate transport via vectoral Co-A coupling)
   ATP [cytosol] + CoA [cytosol] + H+ [periplasm] + Octadecanoate (n-C18:0) [periplasm] → AMP [cytosol] + H+ [cytosol] + Diphosphate [cytosol] + Stearoyl-CoA (n-C18:0CoA) [cytosol]
   Genes: WP_066265518.1 or WP_066268213.1 or WP_066270530.1 or WP_066272682.1 or WP_066272862.1

88. Fatty-acid-CoA thioesterase (octadecanoate), EC 3.1.2.2
   H2O + Stearoyl-CoA (n-C18:0CoA) → CoA + H+ + Octadecanoate (n-C18:0)  (cytosol)
   Genes: WP_066266431.1

89. Fatty-acid-CoA ligase (octadecenoate transport via vectoral Co-A coupling)
   ATP [cytosol] + CoA [cytosol] + H+ [periplasm] + Octadecenoate (n-C18:1) [periplasm] → AMP [cytosol] + H+ [cytosol] + Octadecenoyl-CoA (n-C18:1CoA) [cytosol] + Diphosphate [cytosol]
   Genes: WP_066265518.1 or WP_066268213.1 or WP_066270530.1 or WP_066272682.1 or WP_066272862.1

90. Fatty-acid-CoA thioesterase (octadecenoate)
   H2O + Octadecenoyl-CoA (n-C18:1CoA) → CoA + H+ + Octadecenoate (n-C18:1)  (cytosol)
   Genes: WP_066266431.1

91. Fatty-acid-CoA ligase (hexanoate transport via vectoral Co-A coupling)
   ATP [cytosol] + CoA [cytosol] + H+ [periplasm] + Hexanoate (n-C6:0) [periplasm] → AMP [cytosol] + H+ [cytosol] + Hexanoyl-CoA (n-C6:0CoA) [cytosol] + Diphosphate [cytosol]
   Genes: WP_066265518.1 or WP_066268213.1 or WP_066270530.1 or WP_066272682.1 or WP_066272862.1

92. Fatty-acid-CoA thioesterase (hexanoate)
   H2O + Hexanoyl-CoA (n-C6:0CoA) → CoA + H+ + Hexanoate (n-C6:0)  (cytosol)
   Genes: WP_066266431.1

93. Fatty-acid-CoA ligase (octanoate transport via vectoral Co-A coupling)
   ATP [cytosol] + CoA [cytosol] + H+ [periplasm] + Octanoate (n-C8:0) [periplasm] → AMP [cytosol] + H+ [cytosol] + Octanoyl-CoA (n-C8:0CoA) [cytosol] + Diphosphate [cytosol]
   Genes: WP_066265518.1 or WP_066268213.1 or WP_066270530.1 or WP_066272682.1 or WP_066272862.1

94. Fatty-acid-CoA thioesterase (octanoate)
   H2O + Octanoyl-CoA (n-C8:0CoA) → CoA + H+ + Octanoate (n-C8:0)  (cytosol)
   Genes: WP_066266431.1

95. Glucosamine-1-phosphate N-acetyltransferase, EC 2.3.1.157
   Acetyl-CoA + D-Glucosamine 1-phosphate → N-Acetyl-D-glucosamine 1-phosphate + CoA + H+  (cytosol)
   Genes: WP_066269113.1

96. UDP-N-acetylglucosamine diphosphorylase, EC 2.7.7.23
   N-Acetyl-D-glucosamine 1-phosphate + H+ + UTP → Diphosphate + UDP-N-acetyl-D-glucosamine  (cytosol)
   Genes: WP_066269113.1

97. UDP-N-acetylglucosamine 1-carboxyvinyltransferase, EC 2.5.1.7
   Phosphoenolpyruvate + UDP-N-acetyl-D-glucosamine → Phosphate + UDP-N-acetyl-3-O-(1-carboxyvinyl)-D-glucosamine  (cytosol)
   Genes: WP_066268393.1

98. UDP-N-acetylenolpyruvoylglucosamine reductase, EC 1.3.1.98
   H+ + NADPH + UDP-N-acetyl-3-O-(1-carboxyvinyl)-D-glucosamine → NADP+ + UDP-N-acetylmuramate  (cytosol)
   Genes: WP_066273357.1

99. UDP-N-acetylmuramoyl-L-alanine synthetase, EC 6.3.2.8
   L-Alanine + ATP + UDP-N-acetylmuramate → ADP + H+ + Phosphate + UDP-N-acetylmuramoyl-L-alanine  (cytosol)
   Genes: WP_066266997.1

100. UDP-N-acetylmuramoyl-L-alanyl-D-glutamate synthetase, EC 6.3.2.9
   ATP + D-Glutamate + UDP-N-acetylmuramoyl-L-alanine → ADP + H+ + Phosphate + UDP-N-acetylmuramoyl-L-alanyl-D-glutamate  (cytosol)
   Genes: WP_066267003.1

101. UDP-N-acetylmuramoyl-L-alanyl-D-glutamyl-meso-2,6-diaminopimelate synthetase, EC 6.3.2.13
   Meso-2,6-Diaminoheptanedioate + ATP + UDP-N-acetylmuramoyl-L-alanyl-D-glutamate → ADP + H+ + Phosphate + UDP-N-acetylmuramoyl-L-alanyl-D-gamma-glutamyl-meso-2,6-diaminopimelate  (cytosol)
   Genes: WP_066267008.1

102. Alpha-D-glucose cytidylyltransferase, EC 2.7.7.33
   CTP + D-Glucose 1-phosphate + H+ ⇌ Diphosphate + CDP-glucose  (cytosol)

103. CDP glucose 4 6 dehydratase, EC 4.2.1.45
   CDP-glucose → H2O + CDP-4-dehydro-6-deoxy-D-glucose  (cytosol)

104. CDP 4 dehydro 6 deoxyglucose reductase
   H+ + NADH + CDP-4-dehydro-6-deoxy-D-glucose → H2O + NAD+ + CDP-4-dehydro-3-6-dideoxy-D-glucose  (cytosol)

105. CDP abequose synthase
   H+ + NADH + CDP-4-dehydro-3-6-dideoxy-D-glucose → NAD+ + CDP-abequose  (cytosol)

106. Abequosyl transferase
   CDP-abequose + Undecaprenyl diphosphate galactose-rhamnose-mannose → CDP + H+ + Undecaprenyl diphosphate galactose-rhamnose-mannose-abequose  (cytosol)

107. O-antigen Acetyl-Transferase
   Acetyl-CoA + Undecaprenyl diphosphate galactose-rhamnose-mannose-abequose → CoA + Undecaprenyl diphosphate galactose-rhamnose-mannose-abequose-acetyl  (cytosol)

108. Glucose-1-phosphate thymidylyltransferase, EC 2.7.7.24
   DTTP + D-Glucose 1-phosphate + H+ → DTDPglucose + Diphosphate  (cytosol)
   Genes: WP_066269196.1

109. DTDPglucose 4,6-dehydratase, EC 4.2.1.46
   DTDPglucose → DTDP-4-dehydro-6-deoxy-D-glucose + H2O  (cytosol)
   Genes: WP_066268943.1 or WP_066269189.1

110. DTDP-4-dehydrorhamnose 3,5-epimerase, EC 5.1.3.13
   DTDP-4-dehydro-6-deoxy-D-glucose → DTDP-4-dehydro-6-deoxy-L-mannose  (cytosol)
   Genes: WP_066269197.1

111. DTDP-4-dehydrorhamnose reductase, EC 1.1.1.133
   DTDP-4-dehydro-6-deoxy-L-mannose + H+ + NADPH → DTDP-L-rhamnose + NADP+  (cytosol)
   Genes: WP_066269191.1

112. Rhamnosyl transferase
   DTDP-L-rhamnose + Undecaprenyl diphosphate galactose → DTDP + H+ + Undecaprenyl diphosphate galactose-rhamnose  (cytosol)

113. Mannosyl transferase
   GDP-D-mannose + Undecaprenyl diphosphate galactose-rhamnose → GDP + H+ + Undecaprenyl diphosphate galactose-rhamnose-mannose  (cytosol)

114. UTP-glucose-1-phosphate uridylyltransferase (irreversible), EC 2.7.7.9
   D-Glucose 1-phosphate + H+ + UTP → Diphosphate + UDPglucose  (cytosol)
   Genes: WP_066269632.1

115. UDPglucose 6-dehydrogenase, EC 1.1.1.22
   H2O + 2 NAD+ + UDPglucose → 3 H+ + 2 NADH + UDP-D-glucuronate  (cytosol)
   Genes: WP_066265298.1

116. Glutamine-fructose-6-phosphate transaminase, EC 2.6.1.16
   D-Fructose 6-phosphate + L-Glutamine → D-Glucosamine 6-phosphate + L-Glutamate  (cytosol)
   Genes: WP_066268925.1

117. Phosphoglucosamine mutase, EC 5.4.2.10
   D-Glucosamine 1-phosphate ⇌ D-Glucosamine 6-phosphate  (cytosol)
   Genes: WP_066266082.1

118. Glutamate racemase, EC 5.1.1.3
   D-Glutamate ⇌ L-Glutamate  (cytosol)
   Genes: WP_066267526.1

119. Myo-inositol 1-phosphatase, EC 3.1.3.25
   H2O + 1D-myo-Inositol 1-phosphate → Myo-Inositol + Phosphate  (cytosol)
   Genes: WP_066272235.1

120. Undecaprenyl-diphosphatase
   H2O + Undecaprenyl diphosphate → H+ + Phosphate + Undecaprenyl phosphate  (cytosol)
   Genes: WP_066268036.1 or WP_066272621.1

121. Undecaprenol-phosphate galactosephosphotransferase
   2 H+ + Undecaprenyl phosphate + UDPgalactose → UMP + Undecaprenyl diphosphate galactose  (cytosol)

122. GDP-mannose phyrophosphatase, EC 3.6.1.21
   GDP-D-mannose + H2O → GMP + 2 H+ + D-Mannose 1-phosphate  (cytosol)

123. Mannose-1-phosphate guanylyltransferase (GDP), EC 2.7.7.22
   GDP + H+ + D-Mannose 1-phosphate → GDP-D-mannose + Phosphate  (cytosol)
   Genes: WP_066269432.1

Subsystem: Cell Envelope Biosynthesis